Gut microbiome atlas model msp_1438: Primary bile acid biosynthesis
Organism: unclassified Ruminococcaceae (metagenomic species pangenome msp_1438)
8 reactions.
The model file names no subsystems; reactions are grouped by the subsystem or pathway that their identifiers have in BiGG, VMH, KEGG or MetaCyc, so a group may be only a fragment of its pathway.

1. Taurocholate amidohydrolase, EC 3.5.1.24
   H2O + Taurocholate <=> Taurine + Cholate  (cytosol)

2. chenodeoxycholoyltaurine amidohydrolase, EC 3.5.1.24, 3.5.1.74
   H2O + Taurochenodeoxycholate <=> Taurine + Chenodiol  (cytosol)

3. Glycochenodeoxycholate amidohydrolase, EC 3.5.1.24
   H2O + Glycochenodeoxycholate <=> Glycine + Chenodiol  (cytosol)

4. Glycocholate amidohydrolase, EC 3.5.1.24
   H2O + Glycocholate <=> Glycine + Cholate  (cytosol)

5. 3alpha,7alpha-Dihydroxy-5beta-cholestane:NAD+ oxidoreductase, EC 1.1.1.50, 1.1.1.53
   NADH + H+ + 7alpha-Hydroxy-5beta-cholestan-3-one => NAD + 5beta-Cholestane-3alpha,7alpha-diol  (cytosol)

6. 3alpha,7alpha-Dihydroxy-5beta-cholestane:NADP+ oxidoreductase, EC 1.1.1.50, 1.1.1.53
   NADPH + H+ + 7alpha-Hydroxy-5beta-cholestan-3-one => NADP + 5beta-Cholestane-3alpha,7alpha-diol  (cytosol)

7. 3alpha,7alpha,12alpha-Trihydroxy-5beta-cholestane:NAD+, EC 1.1.1.50, 1.1.1.53
   NADH + H+ + 7alpha,12alpha-Dihydroxy-5beta-cholestan-3-one => NAD + 3alpha,7alpha,12alpha-Trihydroxycoprostane  (cytosol)

8. 3alpha,7alpha,12alpha-Trihydroxy-5beta-cholestane:NADP+, EC 1.1.1.50, 1.1.1.53
   NADPH + H+ + 7alpha,12alpha-Dihydroxy-5beta-cholestan-3-one => NADP + 3alpha,7alpha,12alpha-Trihydroxycoprostane  (cytosol)